One subsystem of EMBL GEMs Paenibacillus pasadenensis DSM 19293, a genome-scale metabolic model of Paenibacillus pasadenensis DSM 19293: 3 reactions and 2 genes.
The model file names no subsystems; reactions are grouped by the subsystem or pathway that their identifiers have in BiGG, VMH, KEGG or MetaCyc, so a group may be only a fragment of its pathway.

- H+ [periplasm] + 3 Hydroxyphenylacetic acid [periplasm] => H+ [cytosol] + 3 Hydroxyphenylacetic acid [cytosol]. HPA permease, encoded by WP_028600283.1.
- H+ + NADH + O2 + 3 Hydroxyphenylacetic acid => H2O + NAD+ + 3-4-Dihydroxyphenylacetate in the cytosol. HPA monooxygenase (EC 1.14.14.9), no gene assigned.
- Phenylacetic acid [extracellular space] <=> Phenylacetic acid [periplasm]. Phenylacetic acid transport via outer membrane porin, encoded by WP_028598904.1.

Genes: WP_028600283.1, WP_028598904.1

Subsystem: Aromatic Acid Breakdown